Organism: Asparagus officinalis
Source: MapMan bin assignment (PLAZA 5.0)

Genes assigned to this bin (5):
evm.TU.AsparagusV1_Unassigned.504.V1.1 evm.TU.AsparagusV1_Unassigned.505.V1.1 evm.TU.AsparagusV1_08.2613.V1.1 evm.TU.AsparagusV1_08.2593.V1.1 evm.TU.AsparagusV1_01.1014.V1.1

MapMan bin: Protein translocation > peroxisome > importomer translocation system > receptor monoubiquitination system > membrane anchor component Pex22
Identifier: 23.4.1.3.3
Parent bin: Protein translocation > peroxisome > importomer translocation system > receptor monoubiquitination system
